A KEGG organism pathway
Organism: Tachysurus fulvidraco (yellow catfish) (Eukaryotes > Animals > Fishes > Siluriformes)
The steps and any description are KEGG's general ones. This genome's genes are matched to them by orthology.

Reaction sequence 1
1) Acetyl-[acyl-carrier protein] + Malonyl-[acyl-carrier protein] => Acetoacetyl-[acp]. Acetyl-[acyl-carrier protein] + Malonyl-[acyl-carrier protein] <=> Acetoacetyl-[acp] + CO2 + Acyl-carrier protein (R04355, EC 2.3.1.179, 2.3.1.85). Catalysed by fatty acid synthase, animal type: fasn (113662599); 3-oxoacyl-[acyl-carrier-protein] synthase II: oxsm (113648069).
2) Acetoacetyl-[acp] <=> (3R)-3-Hydroxybutanoyl-[acyl-carrier protein]. (3R)-3-Hydroxybutanoyl-[acyl-carrier protein] + NADP+ <=> Acetoacetyl-[acp] + NADPH + H+ (R04533, EC 2.3.1.85, 1.1.1.-). Catalysed by fatty acid synthase, animal type: fasn; carbonyl reductase 4 / 3-oxoacyl-[acyl-carrier protein] reductase beta subunit: cbr4 (113653663).
3) (3R)-3-Hydroxybutanoyl-[acyl-carrier protein] <=> But-2-enoyl-[acyl-carrier protein]. (3R)-3-Hydroxybutanoyl-[acyl-carrier protein] <=> But-2-enoyl-[acyl-carrier protein] + H2O (R04428, EC 2.3.1.85, 4.2.1.-). Catalysed by fatty acid synthase, animal type: fasn; 3-hydroxyacyl-thioester dehydratase, animal type: 113639071.
4) But-2-enoyl-[acyl-carrier protein] <=> Butyryl-[acp]. Butyryl-[acp] + NADP+ <=> But-2-enoyl-[acyl-carrier protein] + NADPH + H+ (R04430, EC 2.3.1.85, 1.3.1.-). Catalysed by fatty acid synthase, animal type: fasn; mitochondrial enoyl-[acyl-carrier protein] reductase / trans-2-enoyl-CoA reductase: mecr (113644854).
5) Butyryl-[acp] + Malonyl-[acyl-carrier protein] => 3-Oxohexanoyl-[acp]. Butyryl-[acp] + Malonyl-[acyl-carrier protein] <=> 3-Oxohexanoyl-[acp] + CO2 + Acyl-carrier protein (R04952, EC 2.3.1.179, 2.3.1.85). Catalysed by fatty acid synthase, animal type: fasn; 3-oxoacyl-[acyl-carrier-protein] synthase II: oxsm.
6) 3-Oxohexanoyl-[acp] <=> (3R)-3-Hydroxyhexanoyl-[acyl-carrier protein]. (3R)-3-Hydroxyhexanoyl-[acyl-carrier protein] + NADP+ <=> 3-Oxohexanoyl-[acp] + NADPH + H+ (R04953, EC 2.3.1.85, 1.1.1.-). Catalysed by fatty acid synthase, animal type: fasn; carbonyl reductase 4 / 3-oxoacyl-[acyl-carrier protein] reductase beta subunit: cbr4.
7) (3R)-3-Hydroxyhexanoyl-[acyl-carrier protein] <=> trans-Hex-2-enoyl-[acp]. (3R)-3-Hydroxyhexanoyl-[acyl-carrier protein] <=> trans-Hex-2-enoyl-[acp] + H2O (R04954, EC 2.3.1.85, 4.2.1.-). Catalysed by fatty acid synthase, animal type: fasn; 3-hydroxyacyl-thioester dehydratase, animal type: 113639071.
8) trans-Hex-2-enoyl-[acp] <=> Hexanoyl-[acp]. Hexanoyl-[acp] + NADP+ <=> trans-Hex-2-enoyl-[acp] + NADPH + H+ (R04956, EC 2.3.1.85, 1.3.1.-). Catalysed by fatty acid synthase, animal type: fasn; mitochondrial enoyl-[acyl-carrier protein] reductase / trans-2-enoyl-CoA reductase: mecr.
9) Hexanoyl-[acp] + Malonyl-[acyl-carrier protein] => 3-Oxooctanoyl-[acp]. Hexanoyl-[acp] + Malonyl-[acyl-carrier protein] <=> 3-Oxooctanoyl-[acp] + CO2 + Acyl-carrier protein (R04957, EC 2.3.1.179, 2.3.1.85). Catalysed by fatty acid synthase, animal type: fasn; 3-oxoacyl-[acyl-carrier-protein] synthase II: oxsm.
10) 3-Oxooctanoyl-[acp] <=> (3R)-3-Hydroxyoctanoyl-[acyl-carrier protein]. (3R)-3-Hydroxyoctanoyl-[acyl-carrier protein] + NADP+ <=> 3-Oxooctanoyl-[acp] + NADPH + H+ (R04536, EC 2.3.1.85, 1.1.1.-). Catalysed by fatty acid synthase, animal type: fasn; carbonyl reductase 4 / 3-oxoacyl-[acyl-carrier protein] reductase beta subunit: cbr4.
11) (3R)-3-Hydroxyoctanoyl-[acyl-carrier protein] <=> trans-Oct-2-enoyl-[acp]. (3R)-3-Hydroxyoctanoyl-[acyl-carrier protein] <=> trans-Oct-2-enoyl-[acp] + H2O (R04537, EC 2.3.1.85, 4.2.1.-). Catalysed by fatty acid synthase, animal type: fasn; 3-hydroxyacyl-thioester dehydratase, animal type: 113639071.
12) trans-Oct-2-enoyl-[acp] <=> Octanoyl-[acp]. Octanoyl-[acp] + NADP+ <=> trans-Oct-2-enoyl-[acp] + NADPH + H+ (R04959, EC 2.3.1.85, 1.3.1.-). Catalysed by fatty acid synthase, animal type: fasn; mitochondrial enoyl-[acyl-carrier protein] reductase / trans-2-enoyl-CoA reductase: mecr.
13) Octanoyl-[acp] + Malonyl-[acyl-carrier protein] => 3-Oxodecanoyl-[acp]. Octanoyl-[acp] + Malonyl-[acyl-carrier protein] <=> 3-Oxodecanoyl-[acp] + CO2 + Acyl-carrier protein (R04960, EC 2.3.1.179, 2.3.1.85). Catalysed by fatty acid synthase, animal type: fasn; 3-oxoacyl-[acyl-carrier-protein] synthase II: oxsm.
14) 3-Oxodecanoyl-[acp] <=> (3R)-3-Hydroxydecanoyl-[acyl-carrier protein]. (3R)-3-Hydroxydecanoyl-[acyl-carrier protein] + NADP+ <=> 3-Oxodecanoyl-[acp] + NADPH (R04534, EC 2.3.1.85, 1.1.1.-). Catalysed by fatty acid synthase, animal type: fasn; carbonyl reductase 4 / 3-oxoacyl-[acyl-carrier protein] reductase beta subunit: cbr4.
15) (3R)-3-Hydroxydecanoyl-[acyl-carrier protein] <=> trans-Dec-2-enoyl-[acp]. (3R)-3-Hydroxydecanoyl-[acyl-carrier protein] <=> trans-Dec-2-enoyl-[acp] + H2O (R04535, EC 2.3.1.85, 4.2.1.-). Catalysed by fatty acid synthase, animal type: fasn; 3-hydroxyacyl-thioester dehydratase, animal type: 113639071.
16) trans-Dec-2-enoyl-[acp] <=> Decanoyl-[acp]. Decanoyl-[acp] + NADP+ <=> trans-Dec-2-enoyl-[acp] + NADPH + H+ (R04962, EC 2.3.1.85, 1.3.1.-). Catalysed by fatty acid synthase, animal type: fasn; mitochondrial enoyl-[acyl-carrier protein] reductase / trans-2-enoyl-CoA reductase: mecr.
17) Decanoyl-[acp] + Malonyl-[acyl-carrier protein] => 3-Oxododecanoyl-[acp]. Decanoyl-[acp] + Malonyl-[acyl-carrier protein] <=> 3-Oxododecanoyl-[acp] + CO2 + Acyl-carrier protein (R04963, EC 2.3.1.179, 2.3.1.85). Catalysed by fatty acid synthase, animal type: fasn; 3-oxoacyl-[acyl-carrier-protein] synthase II: oxsm.
18) 3-Oxododecanoyl-[acp] <=> (3R)-3-Hydroxydodecanoyl-[acyl-carrier protein]. (3R)-3-Hydroxydodecanoyl-[acyl-carrier protein] + NADP+ <=> 3-Oxododecanoyl-[acp] + NADPH + H+ (R04964, EC 2.3.1.85, 1.1.1.-). Catalysed by fatty acid synthase, animal type: fasn; carbonyl reductase 4 / 3-oxoacyl-[acyl-carrier protein] reductase beta subunit: cbr4.
19) (3R)-3-Hydroxydodecanoyl-[acyl-carrier protein] <=> trans-Dodec-2-enoyl-[acp]. (3R)-3-Hydroxydodecanoyl-[acyl-carrier protein] <=> trans-Dodec-2-enoyl-[acp] + H2O (R04965, EC 2.3.1.85, 4.2.1.-). Catalysed by fatty acid synthase, animal type: fasn; 3-hydroxyacyl-thioester dehydratase, animal type: 113639071.
20) trans-Dodec-2-enoyl-[acp] <=> Dodecanoyl-[acyl-carrier protein]. Dodecanoyl-[acyl-carrier protein] + NADP+ <=> trans-Dodec-2-enoyl-[acp] + NADPH + H+ (R04725, EC 2.3.1.85, 1.3.1.-). Catalysed by fatty acid synthase, animal type: fasn; mitochondrial enoyl-[acyl-carrier protein] reductase / trans-2-enoyl-CoA reductase: mecr.
21) Dodecanoyl-[acyl-carrier protein] + Malonyl-[acyl-carrier protein] => 3-Oxotetradecanoyl-[acp]. Dodecanoyl-[acyl-carrier protein] + Malonyl-[acyl-carrier protein] <=> 3-Oxotetradecanoyl-[acp] + CO2 + Acyl-carrier protein (R04726, EC 2.3.1.179, 2.3.1.85). Catalysed by fatty acid synthase, animal type: fasn; 3-oxoacyl-[acyl-carrier-protein] synthase II: oxsm.
22) 3-Oxotetradecanoyl-[acp] <=> (3R)-3-Hydroxytetradecanoyl-[acyl-carrier protein]. (3R)-3-Hydroxytetradecanoyl-[acyl-carrier protein] + NADP+ <=> 3-Oxotetradecanoyl-[acp] + NADPH + H+ (R04566, EC 2.3.1.85, 1.1.1.-). Catalysed by fatty acid synthase, animal type: fasn; carbonyl reductase 4 / 3-oxoacyl-[acyl-carrier protein] reductase beta subunit: cbr4.
23) (3R)-3-Hydroxytetradecanoyl-[acyl-carrier protein] <=> trans-Tetradec-2-enoyl-[acp]. (3R)-3-Hydroxytetradecanoyl-[acyl-carrier protein] <=> trans-Tetradec-2-enoyl-[acp] + H2O (R04568, EC 2.3.1.85, 4.2.1.-). Catalysed by fatty acid synthase, animal type: fasn; 3-hydroxyacyl-thioester dehydratase, animal type: 113639071.
24) trans-Tetradec-2-enoyl-[acp] <=> Tetradecanoyl-[acp]. Tetradecanoyl-[acp] + NADP+ <=> trans-Tetradec-2-enoyl-[acp] + NADPH + H+ (R04967, EC 2.3.1.85, 1.3.1.-). Catalysed by fatty acid synthase, animal type: fasn; mitochondrial enoyl-[acyl-carrier protein] reductase / trans-2-enoyl-CoA reductase: mecr.
25) Tetradecanoyl-[acp] + Malonyl-[acyl-carrier protein] => 3-Oxohexadecanoyl-[acp]. Tetradecanoyl-[acp] + Malonyl-[acyl-carrier protein] <=> 3-Oxohexadecanoyl-[acp] + CO2 + Acyl-carrier protein (R04968, EC 2.3.1.179, 2.3.1.85). Catalysed by fatty acid synthase, animal type: fasn; 3-oxoacyl-[acyl-carrier-protein] synthase II: oxsm.
26) 3-Oxohexadecanoyl-[acp] <=> (3R)-3-Hydroxypalmitoyl-[acyl-carrier protein]. (3R)-3-Hydroxypalmitoyl-[acyl-carrier protein] + NADP+ <=> 3-Oxohexadecanoyl-[acp] + NADPH + H+ (R04543, EC 2.3.1.85, 1.1.1.-). Catalysed by fatty acid synthase, animal type: fasn; carbonyl reductase 4 / 3-oxoacyl-[acyl-carrier protein] reductase beta subunit: cbr4.
27) (3R)-3-Hydroxypalmitoyl-[acyl-carrier protein] <=> trans-Hexadec-2-enoyl-[acp]. (3R)-3-Hydroxypalmitoyl-[acyl-carrier protein] <=> trans-Hexadec-2-enoyl-[acp] + H2O (R04544, EC 2.3.1.85, 4.2.1.-). Catalysed by fatty acid synthase, animal type: fasn; 3-hydroxyacyl-thioester dehydratase, animal type: 113639071.
28) trans-Hexadec-2-enoyl-[acp] <=> Hexadecanoyl-[acp]. Hexadecanoyl-[acp] + NADP+ <=> trans-Hexadec-2-enoyl-[acp] + NADPH + H+ (R04970, EC 2.3.1.85, 1.3.1.-). Catalysed by fatty acid synthase, animal type: fasn; mitochondrial enoyl-[acyl-carrier protein] reductase / trans-2-enoyl-CoA reductase: mecr.

Reaction sequence 2
1) Acetyl-CoA <=> Malonyl-CoA. ATP + Acetyl-CoA + HCO3- <=> ADP + Orthophosphate + Malonyl-CoA (R00742, EC 6.4.1.2). Catalysed by acetyl-CoA carboxylase / biotin carboxylase 2: 113656619; acetyl-CoA carboxylase / biotin carboxylase 1: acaca (113663437).
2) Malonyl-CoA => Malonyl-[acyl-carrier protein]. Malonyl-CoA + Acyl-carrier protein <=> CoA + Malonyl-[acyl-carrier protein] (R01626, EC 2.3.1.39, 2.3.1.85). Catalysed by [acyl-carrier-protein] S-malonyltransferase: mcat (113645585); fatty acid synthase, animal type: fasn.
3) From the substrate of step 1: Acetyl-CoA => Acetyl-[acyl-carrier protein]. Acetyl-CoA + Acyl-carrier protein <=> CoA + Acetyl-[acyl-carrier protein] (R01624, EC 2.3.1.85). Catalysed by fatty acid synthase, animal type: fasn.
4) Acetyl-[acyl-carrier protein] + Malonyl-[acyl-carrier protein] => Acetoacetyl-[acp]. Reaction R04355 (fasn, oxsm), as in step 1 of reaction sequence 1.

Further reactions
* Hexadecanoic acid => Palmitoyl-CoA. ATP + Hexadecanoic acid + CoA <=> AMP + Palmitoyl-CoA + Diphosphate (R01280, EC 6.2.1.3). Catalysed by long-chain-fatty-acid---CoA ligase: acsl1a (113635418), acsl4a (113635827), acsl5 (113638909), acsl3b (113640654), acsl4b (113643866), acsl2 (113646470), acsl6 (113646580), acsl1b (113654935); long-chain-fatty-acid---CoA ligase: 113637719, acsbg2 (113654654), acsbg1 (113660136).
* Acyl-[acyl-carrier protein] + Malonyl-[acyl-carrier protein] => 3-Oxoacyl-[acyl-carrier protein]. Acyl-[acyl-carrier protein] + Malonyl-[acyl-carrier protein] <=> 3-Oxoacyl-[acyl-carrier protein] + CO2 + Acyl-carrier protein (R02768, EC 2.3.1.179). Catalysed by 3-oxoacyl-[acyl-carrier-protein] synthase II: oxsm.
* 3-Oxoacyl-[acyl-carrier protein] <=> (3R)-3-Hydroxyacyl-[acyl-carrier protein]. (3R)-3-Hydroxyacyl-[acyl-carrier protein] + NADP+ <=> 3-Oxoacyl-[acyl-carrier protein] + NADPH + H+ (R02767, EC 1.1.1.-). Catalysed by carbonyl reductase 4 / 3-oxoacyl-[acyl-carrier protein] reductase beta subunit: cbr4.
* (3R)-3-Hydroxyacyl-[acyl-carrier protein] <=> trans-2,3-Dehydroacyl-[acyl-carrier protein]. (3R)-3-Hydroxyacyl-[acyl-carrier protein] <=> trans-2,3-Dehydroacyl-[acyl-carrier protein] + H2O (R10208, EC 4.2.1.-). Catalysed by 3-hydroxyacyl-thioester dehydratase, animal type: 113639071.
* trans-2,3-Dehydroacyl-[acyl-carrier protein] <=> Acyl-[acyl-carrier protein]. Acyl-[acyl-carrier protein] + NADP+ <=> trans-2,3-Dehydroacyl-[acyl-carrier protein] + NADPH + H+ (R01404, EC 1.3.1.-). Catalysed by fatty acid synthase, animal type: fasn; mitochondrial enoyl-[acyl-carrier protein] reductase / trans-2-enoyl-CoA reductase: mecr.
* Hexadecanoyl-[acp] + Malonyl-[acyl-carrier protein] => 3-Oxostearoyl-[acp]. Hexadecanoyl-[acp] + Malonyl-[acyl-carrier protein] <=> 3-Oxostearoyl-[acp] + Acyl-carrier protein + CO2 (R07762, EC 2.3.1.179). Catalysed by 3-oxoacyl-[acyl-carrier-protein] synthase II: oxsm.
* Octanoyl-[acp] => Octanoic acid. Octanoyl-[acp] + H2O <=> Acyl-carrier protein + Octanoic acid (R08157, EC 3.1.2.21). Catalysed by medium-chain acyl-[acyl-carrier-protein] hydrolase: olah (113641319).
* Decanoyl-[acp] => Decanoic acid. Decanoyl-[acp] + H2O <=> Acyl-carrier protein + Decanoic acid (R08158, EC 3.1.2.21). Catalysed by medium-chain acyl-[acyl-carrier-protein] hydrolase: olah.
* Dodecanoyl-[acyl-carrier protein] => Dodecanoic acid. Dodecanoyl-[acyl-carrier protein] + H2O <=> Acyl-carrier protein + Dodecanoic acid (R04014, EC 3.1.2.21). Catalysed by medium-chain acyl-[acyl-carrier-protein] hydrolase: olah.
* Tetradecanoyl-[acp] => Tetradecanoic acid. Tetradecanoyl-[acp] + H2O <=> Acyl-carrier protein + Tetradecanoic acid (R08159, EC 3.1.2.14). Catalysed by fatty acid synthase, animal type: fasn.
* Hexadecanoyl-[acp] => Hexadecanoic acid. Hexadecanoyl-[acp] + H2O <=> Acyl-carrier protein + Hexadecanoic acid (R01706, EC 2.3.1.85). Catalysed by fatty acid synthase, animal type: fasn.
* Malonyl-CoA + Acetyl-CoA => Long-chain fatty acid. Acetyl-CoA + n Malonyl-CoA + 2n NADPH + 2n H+ <=> Long-chain fatty acid + n CO2 + 2n NADP+ + (n+1) CoA + n H2O (R05188, EC 2.3.1.85). Catalysed by fatty acid synthase, animal type: fasn.
* Long-chain fatty acid => Long-chain acyl-CoA. ATP + Long-chain fatty acid + CoA <=> AMP + Diphosphate + Long-chain acyl-CoA (R00390, EC 6.2.1.3). Catalysed by long-chain-fatty-acid---CoA ligase: acsl1a, acsl4a, acsl5, acsl3b, acsl4b, acsl2, acsl6, acsl1b; long-chain-fatty-acid---CoA ligase: 113637719, acsbg2, acsbg1.
* Malonate => Malonyl-CoA. ATP + Malonate + CoA <=> AMP + Diphosphate + Malonyl-CoA (R12300, EC 6.2.1.76, 6.2.1.-). Catalysed by malonyl-CoA/methylmalonyl-CoA synthetase: acsf3 (113649677).
* Long-chain acyl-[acyl-carrier protein] => Long-chain fatty acid. Long-chain acyl-[acyl-carrier protein] + H2O <=> Acyl-carrier protein + Long-chain fatty acid (R12329, EC 3.1.2.21). Catalysed by medium-chain acyl-[acyl-carrier-protein] hydrolase: olah.

Name of this pathway: Fatty acid biosynthesis - Tachysurus fulvidraco (yellow catfish)
KEGG pathway tfd00061
Class: Metabolism > Lipid metabolism

Modules complete in this genome
* beta-Oxidation, acyl-CoA synthesis (M00086)
* Fatty acid biosynthesis, initiation (M00082)
* Fatty acid biosynthesis, elongation (M00083)
